# Protein modification > phosphorylation > CMGC protein kinase superfamily > CDK protein kinase families > protein kinase (CDKE/CDK8)

Organism: Cenchrus purpureus
Source: MapMan bin assignment (PLAZA 5.0)

Genes assigned to this bin (2):
- GWHGAORA028499
- GWHGAORA052643

Identifier: 18.4.3.1.5
Parent bin: Protein modification > phosphorylation > CMGC protein kinase superfamily > CDK protein kinase families
